# Neuroactive ligand-receptor interaction - Protobothrops mucrosquamatus (Taiwan habu)
KEGG pathway pmur04080
Organism: Protobothrops mucrosquamatus (Taiwan habu) (Eukaryotes > Animals > Reptiles > Squamata)
Projected from a reference pathway through KEGG orthologs, so not all of it need apply to this organism.
Class: Environmental Information Processing > Signaling molecules and interaction

Interactions and regulation (reference wiring, genes placed by orthology):
  Acetylcholine activates CHRM2 group (CHRM2, CHRM4, CHRM5, 107292286 [CHRM3]).
  L-Adrenaline/L-Noradrenaline activates ADRA1A group (ADRA1A, ADRA2A, ADRA2B, ADRB1, ADRB3, 107299729 [ADRA1D], 107299730 [ADRA1D], 107291403 [ADRA2A], 107293644 [ADRB2]).
  Dopamine activates DRD1 group (DRD1, DRD2, DRD3, DRD4, 107293533 [DRD5], 107300365 [DRD5]).
  KISS1 activates KISS1R/107295231 [KISS1R].
  POMC activates MC1R group (MC1R, MC2R, MC3R, MC4R, MC5R).
  F2 group (F2, PLG, 107286910 [PRSS1_2_3], 107286911 [PRSS1_2_3], 107286912 [PRSS1_2_3], 107286913 [PRSS1_2_3], 107286924 [PRSS1_2_3], 107287548 [PRSS1_2_3], 107287555 [PRSS1_2_3], 107287558 [PRSS1_2_3], 107291374 [PRSS1_2_3], 107300655 [PRSS1_2_3], 107283810 [GZMA]) activates F2RL1 group (F2RL1, F2RL2, F2RL3, 107293554 [F2R], 107293560 [F2R]).
  107299138 [AVP] activates AVPR1A/AVPR1B/AVPR2.
  Anandamide/2-Arachidonoylglycerol activates CNR1/CNR2.
  2-Acetyl-1-alkyl-sn-glycero-3-phosphocholine activates PTAFR.
  ADM/107295023 [CALC]/114923059 [IAPP] activates CALCR/107290857 [CALCRL].
  CRH/UCN/UCN3 activates CRHR2/107303101 [CRHR1].
  Calcitonin activates CALCR/107290857 [CALCRL].
  LYPD6/LYPD6B activates CHRNA1 group (CHRNA1, CHRNA2, CHRNA5, CHRNA6, CHRNA7, CHRNA9, CHRNA10, CHRNB1, CHRNB2, CHRNB3, CHRNB4, CHRND, CHRNE, CHRNG, 107300963 [CHRNA3], 107300412 [CHRNA4], 107294843 [CHRNA7], 107299750 [CHRNA7]).
  N-Acetylaspartylglutamate activates GRIN1 group (GRIN1, GRIN2B, GRIN2C, GRIN3B, 107282533 [GRIN2D], 107283110 [GRIN2D], 107297412 [GRIN3A]).
  4-Aminobutanoate activates GABRA3 group (GABRA3, GABRB3, GABRB2, GABRD, GABRG2, GABRP, GABRR1, GABRR3, 107283474 [GABRA], 107286107 [GABRA], 107290672 [GABRA], 107293183 [GABRA], 107293758 [GABRB], 107283472 [GABRG], 107296172 [GABRR], 107303266 [GABRQ]).
  Acetylcholine activates CHRNA1 group.
  Serotonin activates HTR1A group (HTR1A, HTR1E, HTR1D, HTR1F, HTR1B, HTR2A, HTR2B, HTR2C, HTR4, HTR5A, HTR6, HTR7, 107293851 [HTR7]).
  Histamine activates HRH1 group (HRH1, HRH2, HRH3, 107290111 [HRH3]).
  Tyramine/Tryptamine/Octopamine activates TAAR5/107297841 [TAAR]/107302272 [TAAR].
  MLN activates MLNR.
  NPFF/NPVF activates NPFFR1/107298223 [NPFFR2].
  PMCH activates 107292717 [MCHR1]/107298479 [MCHR1].
  GNRH1/107296388 [GNRH] activates 107283910 [GNRHR]/107295516 [GNRHR].
  TRH activates TRHR/107283476 [TRHR].
  GCG/114922899 [GCG] activates GCGR/107290379 [GCGR].
  GCG/114922899 [GCG] activates GLP1R/GLP2R.
  ATP/UTP/ADP activates P2RX1 group (P2RX1, P2RX2, P2RX3, P2RX4, P2RX5, P2RX7).
  L-Glutamate activates GRIA1 group (GRIA1, GRIA3, GRIA4, GRIK1, GRIK3, GRIK4, GRIK5, GRID1, GRID2, GRIN1, GRIN2B, GRIN2C, GRIN3B, 107297577 [GRIA2], 107293132 [GRIK2], 107282533 [GRIN2D], 107283110 [GRIN2D], 107297412 [GRIN3A]).
  L-Aspartate activates GRIA1 group.
  L-Cysteate activates GRIA1 group.
  L-Homocysteic acid activates GRIA1 group.
  AGT activates AGTR1/AGTR2.
  NPY/107282657 [PYY] activates NPY1R group (NPY1R, NPY2R, GPR83, 107287956 [NPY4R], 107289019 [NPY6R]).
  NPB activates 107289179 [NPBWR1]/107298196 [NPBWR2].
  NPS activates NPSR1.
  FSHB/CGA activates FSHR.
  TSHB/CGA activates TSHR.
  GPHB5 activates TSHR.
  Melatonin activates MTNR1A.
  1-Acyl-sn-glycerol 3-phosphate activates LPAR4 group (LPAR4, LPAR2, LPAR3, 107296113 [LPAR4], 107294871 [LPAR1], 107301905 [LPAR1]).
  PTH activates PTH1R/PTH2R/107282381 [PTH1R].
  ADCYAP1 activates ADCYAP1R1.
  Glycine activates GLRA1 group (GLRA1, GLRA2, GLRA3, GLRB).
  beta-Alanine activates GLRA1 group.
  Taurine activates GLRA1 group.
  N-Arachidonyldopamine activates 107296322 [TRPV1].
  GRP activates NMBR/BRS3.
  KNG1 activates BDKRB2.
  107283590 [C3]/107287994 [C3] activates C3AR1.
  Bombesin activates NMBR/BRS3.
  NTS activates 107295727 [NTSR1].
  POMC group (POMC, PENK, PDYN, PNOC) activates OPRD1/OPRK1/OPRM1.
  Morphine activates OPRD1/OPRK1/OPRM1.
  Endomorphin-1/Endomorphin-2 activates OPRD1/OPRK1/OPRM1.
  Prostaglandin D2 activates PTGDR.
  Prostaglandin E2 activates PTGER3 group (PTGER3, PTGER4, 107293243 [PTGER1], 107302012 [PTGER2]).
  Sphingosine 1-phosphate/Sphinganine 1-phosphate activates S1PR1 group (S1PR1, S1PR3, S1PR2, S1PR4).
  Leukotriene B4 activates LTB4R group (LTB4R, 107297624 [LTB4R1], 114922673 [LTB4R1], 107286633 [LTB4R2]).
  VIP activates VIPR1/VIPR2.
  N-Oleoyldopamine activates 107296322 [TRPV1].
  Anandamide activates 107296322 [TRPV1].
  Porphyrin activates TSPO.
  Palmitoylethanolamide activates 107296322 [TRPV1].
  C5 activates C5AR1.
  CCK activates CCKBR/107298586 [CCKAR].
  VGF activates C3AR1.
  107300300 [OXT] activates OXTR.
  SST/107295522 [CORT] activates SSTR2 group (SSTR2, SSTR3, 107295952 [SSTR1], 107298736 [SSTR5]).
  HCRT activates HCRTR2.
  Prostaglandin F2alpha activates PTGFR.
  Prostaglandin I2 activates PTGIR.
  Thromboxane A2 activates TBXA2R.
  AGT activates 114923435 [MAS1].
  RLN3 activates RXFP3/107296024 [RXFP4].
  L-Glutamate/L-Aspartate/L-Cysteate activates GRM2 group (GRM2, GRM5, 107298327 [GRM3], 107291015 [GRM4], 107289538 [GRM5], 107300070 [GRM6], 107286670 [GRM7], 107286328 [GRM8]).
  114923910 [GH] activates GHR.
  Cortisol activates NR3C1.
  Triiodothyronine/Thyroxine activates THRA/THRB/107295777 [THRA].
  EDN1 activates EDNRA/107293159 [EDNRB]/107293856 [EDNRB].
  GAL/107282546 [GAL] activates GALR1 group (GALR1, GALR2, GALR3, 107292599 [GALR1], 107290390 [GALR2]).
  TAC1 activates TACR1.
  TAC1 activates TACR2.
  TAC3 activates TACR3.
  Adenosine activates 107294288 [ADORA1] group (107294288 [ADORA1], 107294186 [ADORA2A], 107296019 [ADORA2A], 107284456 [ADORA2B]).
  ATP/UTP/ADP activates P2RY1 group (P2RY1, P2RY6, LPAR6, LPAR4, P2RY11, P2RY13, 107294572 [P2RY2], 107296324 [P2RY1], 107287530 [LPAR6], 107289961 [P2RY10], 107289963 [P2RY10], 107296113 [LPAR4], 107296823 [CXCR8], 107286021 [P2RY14], 107289682 [P2RY8], 107289688 [P2RY8]).
  Leukotriene C4/Leukotriene D4/Leukotriene E4 activates CYSLTR1.
  4-Aminobutanoate activates GABBR1/GPR156/107291117 [GABBR].
  LEP activates LEPR.
  Progesterone activates PGRMC2/PGRMC1.
  Progesterone activates PAQR6/PAQR9.
  Progesterone activates the complex of PGRMC2/PGRMC1 + 107297929 [TMEM97]/107297930 [TMEM97].

Genes:
  KISS1R (107282174): kiSS-1 receptor [K08374]
  F2RL3 (107282270): proteinase-activated receptor 4 [K04236]
  TBXA2R (107282294): thromboxane A2 receptor [K04264]
  107282377: lutropin subunit beta [K08521]
  107282381: parathyroid hormone/parathyroid hormone-related peptide receptor-like [K04585]
  107282533: glutamate receptor ionotropic, NMDA 2D [K05212]
  107282546: galanin [K05244]
  GIP (107282588): gastric inhibitory polypeptide [K05258]
  107282657: peptide YY [K05233]
  107282681: urotensin-2 receptor-like [K04241]
  NPVF (107282749): pro-FMRFamide-related neuropeptide VF [K25692]
  NPY (107282788): pro-neuropeptide Y [K05232]
  EDN1 (107283011): endothelin-1 [K16366]
  107283110: glutamate receptor ionotropic, NMDA 2D [K05212]
  SSTR2 (107283222): somatostatin receptor type 2 [K04218]
  TACR1 (107283233): substance-P receptor [K04222]
  ADRA2B (107283459): alpha-2B adrenergic receptor [K04139]
  107283472: gamma-aminobutyric acid receptor subunit gamma [K05186]
  GABRB3 (107283473): gamma-aminobutyric acid receptor subunit beta-3 [K05181]
  107283474: gamma-aminobutyric acid receptor subunit alpha [K05175]
  107283476: thyrotropin-releasing hormone receptor-like [K04282]
  MC1R (107283539): melanocyte-stimulating hormone receptor [K04199]
  VIPR2 (107283557): vasoactive intestinal polypeptide receptor 2 [K04590]
  MC4R (107283587): melanocortin receptor 4 [K04202]
  107283590: venom factor [K03990]
  CALCR (107283675): calcitonin receptor [K04576]
  TAC1 (107283681): protachykinin-1 [K05239]
  GRIK3 (107283730): glutamate receptor ionotropic, kainate 3 [K05203]
  THRB (107283759): thyroid hormone receptor beta [K08362]
  107283810: granzyme A [K01352; EC 3.4.21.78]
  NPSR1 (107283815): neuropeptide S receptor [K08376]
  DRD4 (107283884): D(4) dopamine receptor [K04147]
  107283910: gonadotropin-releasing hormone II receptor-like [K04280]
  TSHB (107284060): thyrotropin subunit beta [K05251]
  AVPR2 (107284198): vasopressin V2 receptor [K04228]
  P2RY11 (107284203): P2Y purinoceptor 11 [K08387]
  S1PR2 (107284226): sphingosine 1-phosphate receptor 2 [K04292]
  HTR2A (107284273): 5-hydroxytryptamine receptor 2A [K04157]
  LPAR6 (107284300): lysophosphatidic acid receptor 6 [K04273]
  PENK (107284333): proenkephalin-A [K18832]
  MLNR (107284347): motilin receptor [K05266]
  VIPR1 (107284351): vasoactive intestinal polypeptide receptor 1 [K04589]
  ADCYAP1R1 (107284352): pituitary adenylate cyclase-activating polypeptide type I receptor [K04587]
  GHRHR (107284353): growth hormone-releasing hormone receptor [K04584]
  CRHR2 (107284360): corticotropin-releasing factor receptor 2 [K04579]
  107284456: adenosine receptor A2b-like [K04267]
  HTR1A (107284571): 5-hydroxytryptamine receptor 1A [K04153]
  GPR83 (107284613): probable G-protein coupled receptor 83 [K04210]
  CGA (107284754): glycoprotein hormones alpha chain [K08522]
  HTR1E (107284755): 5-hydroxytryptamine receptor 1E [K04153]
  DRD2 (107284807): D(2) dopamine receptor isoform X1 [K04145]
  AGTR1 (107284836): type-1 angiotensin II receptor [K04166]
  PNOC (107284875): prepronociceptin [K25696]
  P2RY1 (107284899): P2Y purinoceptor 1 [K04270]
  CHRNE (107285021): acetylcholine receptor subunit epsilon [K04817]
  CHRNB2 (107285170): neuronal acetylcholine receptor subunit beta-2 [K04813]
  LPAR3 (107285247): lysophosphatidic acid receptor 3 [K04294]
  ADCYAP1 (107285299): pituitary adenylate cyclase-activating polypeptide [K05262]
  GALR1 (107285357): galanin receptor type 1 [K04230]
  P2RX2 (107285442): P2X purinoceptor 2 [K05216]
  107285481: apelin receptor-like [K04174]
  FSHR (107285499): follicle-stimulating hormone receptor [K04247]
  GRIK4 (107285539): glutamate receptor ionotropic, kainate 4 [K05204]
  GCG (107285552): glucagon [K05259]
  C5AR1 (107285685): C5a anaphylatoxin chemotactic receptor 1 [K04010]
  PTH1R (107286002): parathyroid hormone/parathyroid hormone-related peptide receptor [K04585]
  107286021: P2Y purinoceptor 14 isoform X1 [K04299]
  P2RY13 (107286022): P2Y purinoceptor 13 [K08388]
  107286107: gamma-aminobutyric acid receptor subunit alpha [K05175]
  PTH2R (107286157): parathyroid hormone 2 receptor [K04586]
  107286224: prolactin-releasing peptide receptor [K04314]
  107286328: metabotropic glutamate receptor 8 [K04610]
  UCN (107286457): urocortin [K23142]
  GLRA3 (107286513): glycine receptor subunit alpha-3 [K05195]
  GHSR (107286548): growth hormone secretagogue receptor type 1 [K04284]
  LTB4R (107286632): leukotriene B4 receptor 1 [K04296]
  107286633: leukotriene B4 receptor 2-like [K04297]
  GRIN2C (107286661): glutamate receptor ionotropic, NMDA 2C [K05211]
  107286670: metabotropic glutamate receptor 7 [K04609]
  107286910: cationic trypsin-3-like [K01312; EC 3.4.21.4]
  107286911: anionic trypsin-like [K01312; EC 3.4.21.4]
  107286912: cationic trypsin-3-like [K01312; EC 3.4.21.4]
  107286913: anionic trypsin-1-like [K01312; EC 3.4.21.4]
  107286924: cationic trypsin-3 [K01312; EC 3.4.21.4]
  P2RX7 (107286968): P2X purinoceptor 7 [K05220]
  P2RX4 (107286969): P2X purinoceptor 4 [K05218]
  P2RY6 (107287051): P2Y purinoceptor 6 [K04272]
  MLN (107287065): promotilin [K05265]
  GRID2 (107287210): LOW QUALITY PROTEIN: glutamate receptor ionotropic, delta-2 [K05207]
  LPAR2 (107287233): lysophosphatidic acid receptor 2 [K04291]
  ADRB1 (107287322): beta-1 adrenergic receptor [K04141]
  CHRNA1 (107287384): acetylcholine receptor subunit alpha [K04803]
  GABRP (107287458): gamma-aminobutyric acid receptor subunit pi [K05189]
  107287530: lysophosphatidic acid receptor 6-like [K04273]
  107287548: snake venom serine proteinase 11 [K01312; EC 3.4.21.4]
  107287555: snake venom serine protease 3 [K01312; EC 3.4.21.4]
  107287558: snake venom serine protease pictobin-like [K01312; EC 3.4.21.4]
  EDNRA (107287895): endothelin-1 receptor [K04197]
  107287956: neuropeptide Y receptor type 4-like [K04206]
  107287994: venom factor [K03990]
  PTAFR (107288012): platelet-activating factor receptor isoform X1 [K04279]
  HTR1D (107288035): 5-hydroxytryptamine receptor 1D [K04153]
  OGFRL1 (107288130): opioid growth factor receptor-like protein 1 [K27951]
  HRH1 (107288232): histamine H1 receptor [K04149]
  DRD3 (107288264): LOW QUALITY PROTEIN: D(3) dopamine receptor [K04146]
  HTR4 (107288283): 5-hydroxytryptamine receptor 4 [K04160]
  GAL (107288326): galanin peptides [K05244]
  RXFP3 (107288402): relaxin-3 receptor 1 [K08397]
  GHR (107288499): growth hormone receptor [K05080]
  CHRM4 (107288590): muscarinic acetylcholine receptor M4 [K04132]
  GALR3 (107288646): LOW QUALITY PROTEIN: galanin receptor type 3 [K04232]
  107288649: urotensin-2 receptor-like [K04241]
  CCKBR (107288652): gastrin/cholecystokinin type B receptor [K04195]
  CYSLTR1 (107288712): cysteinyl leukotriene receptor 1 [K04322]
  GABRG2 (107288850): gamma-aminobutyric acid receptor subunit gamma-2 [K05186]
  NPS (107288855): neuropeptide S [K25691]
  CRH (107288950): corticoliberin [K05256]
  GRIN2B (107288989): glutamate receptor ionotropic, NMDA 2B [K05210]
  107289019: neuropeptide Y receptor type 6-like [K04208]
  HTR1F (107289035): 5-hydroxytryptamine receptor 1F [K04153]
  P2RX3 (107289071): P2X purinoceptor 3 [K05217]
  APLNR (107289073): apelin receptor [K04174]
  107289080: urotensin-2 receptor-like [K04241]
  107289084: urotensin-2 receptor-like [K04241]
  PTGDR (107289094): prostaglandin D2 receptor [K04332]
  107289179: neuropeptides B/W receptor type 1-like [K05268]
  OPRK1 (107289180): kappa-type opioid receptor [K04214]
  LEP (107289214): leptin [K05424]
  NTS (107289218): neurotensin/neuromedin N isoform X1 [K05235]
  ADRA2A (107289372): alpha-2A adrenergic receptor [K04138]
  HRH3 (107289394): histamine H3 receptor [K04151]
  GRIA1 (107289398): glutamate receptor 1 isoform X1 [K05197]
  PTGFR (107289439): prostaglandin F2-alpha receptor [K04262]
  PMCH (107289462): pro-MCH [K05229]
  107289538: uncharacterized protein LOC107289538 [K04604]
  PRL (107289607): prolactin [K05439]
  107289682: P2Y purinoceptor 8 [K08386]
  107289688: P2Y purinoceptor 8-like [K08386]
  GNRH1 (107289701): progonadoliberin-1 [K05252]
  107289961: putative P2Y purinoceptor 10 [K04274]
  107289963: putative P2Y purinoceptor 10 [K04274]
  LPAR4 (107289964): lysophosphatidic acid receptor 4 [K04275]
  GLRA2 (107290069): glycine receptor subunit alpha-2 [K05194]
  MC2R (107290084): adrenocorticotropic hormone receptor [K04200]
  MC5R (107290085): melanocortin receptor 5 [K04203]
  107290111: histamine H3 receptor-like [K04151]
  107290379: LOW QUALITY PROTEIN: glucagon receptor-like [K04583]
  107290390: galanin receptor type 2-like [K04231]
  NMUR1 (107290406): neuromedin-U receptor 1 [K05052]
  GRIK1 (107290449): glutamate receptor ionotropic, kainate 1 [K05201]
  GLRB (107290462): glycine receptor subunit beta [K05196]
  PGRMC2 (107290568): membrane-associated progesterone receptor component 2 [K17278]
  107290585: prolactin-releasing peptide receptor-like [K04314]
  107290586: prolactin-releasing peptide receptor-like [K04314]
  GABRB2 (107290670): gamma-aminobutyric acid receptor subunit beta-2 isoform X1 [K05181]
  107290672: gamma-aminobutyric acid receptor subunit alpha [K05175]
  GABRD (107290695): gamma-aminobutyric acid receptor subunit delta [K05184]
  GLP1R (107290724): glucagon-like peptide 1 receptor [K04581]
  CNR2 (107290752): cannabinoid receptor 2 [K04278]
  GALR2 (107290793): galanin receptor type 2 [K04231]
  107290857: calcitonin gene-related peptide type 1 receptor [K04577]
  107291015: metabotropic glutamate receptor 4 [K04607]
  POMC (107291045): pro-opiomelanocortin [K05228]
  FSHB (107291062): follitropin subunit beta [K05250]
  PTH (107291087): parathyroid hormone [K05261]
  107291117: gamma-aminobutyric acid type B receptor subunit 2 [K04615]
  TACR3 (107291122): neuromedin-K receptor [K04224]
  PTGER4 (107291129): prostaglandin E2 receptor EP4 subtype [K04261]
  GRM2 (107291136): metabotropic glutamate receptor 2 [K04605]
  107291374: trypsin-3-like [K01312; EC 3.4.21.4]
  107291403: alpha-2C adrenergic receptor-like [K04138]
  NMBR (107291822): neuromedin-B receptor [K04168]
  P2RX1 (107291854): P2X purinoceptor 1 [K05215]
  AVPR1A (107291898): vasopressin V1a receptor [K04226]
  PTGIR (107291940): prostacyclin receptor [K04263]
  PLG (107292070): LOW QUALITY PROTEIN: plasminogen [K01315; EC 3.4.21.7]
  107292286: muscarinic acetylcholine receptor M3 [K04131]
  AVPR1B (107292373): vasopressin V1b receptor [K04227]
  GLP2R (107292536): glucagon-like peptide 2 receptor [K04582]
  107292599: galanin receptor type 1-like [K04230]
  HTR1B (107292623): 5-hydroxytryptamine receptor 1B [K04153]
  VIP (107292668): VIP peptides [K05264]
  107292717: melanin-concentrating hormone receptor 1-like [K04320]
  PAQR9 (107292758): membrane progestin receptor epsilon [K26170]
  GRIK5 (107292828): glutamate receptor ionotropic, kainate 5 [K05205]
  LYPD6B (107292915): ly6/PLAUR domain-containing protein 6B [K25368]
  LYPD6 (107292958): ly6/PLAUR domain-containing protein 6 [K25367]
  107293132: glutamate receptor, ionotropic kainate 2 [K05202]
  107293159: endothelin receptor type B-like [K04198]
  107293183: gamma-aminobutyric acid receptor subunit alpha [K05175]
  GLRA1 (107293200): glycine receptor subunit alpha-1 [K05193]
  107293243: prostaglandin E2 receptor EP1 subtype-like [K04258]
  TAC3 (107293313): tachykinin-3 [K05240]
  DRD1 (107293342): D(1A) dopamine receptor [K04144]
  CHRNA2 (107293494): neuronal acetylcholine receptor subunit alpha-2 [K04804]
  ADM (107293505): ADM [K12333]
  107293533: D(1) dopamine receptor-like [K05840]
  107293554: proteinase-activated receptor 1-like [K03914]
  F2RL1 (107293559): proteinase-activated receptor 2 [K04234]
  107293560: proteinase-activated receptor 1 [K03914]
  F2RL2 (107293562): proteinase-activated receptor 3 [K04235]
  NPY2R (107293564): neuropeptide Y receptor type 2 [K04205]
  GRID1 (107293614): glutamate receptor ionotropic, delta-1 [K05206]
  107293644: beta-2 adrenergic receptor-like [K04142]
  107293758: gamma-aminobutyric acid receptor subunit beta [K05181]
  TACR2 (107293786): substance-K receptor [K04223]
  S1PR3 (107293825): sphingosine 1-phosphate receptor 3 [K04290]
  107293851: 5-hydroxytryptamine receptor 7 [K04163]
  107293856: endothelin receptor type B-like [K04198]
  PTGER3 (107294128): prostaglandin E2 receptor EP3 subtype [K04260]
  CCK (107294146): cholecystokinin [K05226]
  GRM5 (107294160): metabotropic glutamate receptor 5 [K04604]
  CHRM2 (107294180): muscarinic acetylcholine receptor M2 [K04130]
  107294186: adenosine receptor A2a-like [K04266]
  GRIA4 (107294266): glutamate receptor 4 [K05200]
  OXTR (107294281): oxytocin receptor [K04229]
  107294288: adenosine receptor A1 [K04265]
  BDKRB2 (107294490): B2 bradykinin receptor [K03916]
  107294572: P2Y purinoceptor 2-like [K04269]
  TRH (107294644): thyrotropin releasing hormone [K05253]
  NPY1R (107294729): neuropeptide Y receptor type 1 [K04204]
  HRH2 (107294780): histamine H2 receptor [K04150]
  107294843: nicotinic acetylcholine receptor alpha-7 [K04809]
  CHRNA6 (107294844): neuronal acetylcholine receptor subunit alpha-6 [K04808]
  CHRNB3 (107294845): neuronal acetylcholine receptor subunit beta-3 [K04814]
  F2 (107294859): prothrombin [K01313; EC 3.4.21.5]
  107294871: lysophosphatidic acid receptor 3-like [K04289]
  CNR1 (107294949): cannabinoid receptor 1 isoform X1 [K04277]
  ADRA1A (107295002): alpha-1A adrenergic receptor [K04135]
  107295023: calcitonin [K12332]
  107295231: G-protein coupled receptor 54-like [K08374]
  S1PR4 (107295324): sphingosine 1-phosphate receptor 4 [K04293]
  HTR6 (107295420): 5-hydroxytryptamine receptor 6 [K04162]
  NMUR2 (107295474): neuromedin-U receptor 2 [K05053]
  TSHR (107295475): thyrotropin receptor [K04249]
  107295516: gonadotropin-releasing hormone II receptor-like [K04280]
  107295522: cortistatin [K05238]
  AGT (107295594): angiotensinogen [K09821]
  107295727: neurotensin receptor type 1-like [K04211]
  107295777: thyroid hormone receptor alpha [K05547]
  OPRM1 (107295800): mu-type opioid receptor [K04215]
  NPB (107295822): neuropeptide B [K05267]
  GCGR (107295830): glucagon receptor [K04583]
  107295952: somatostatin receptor type 1 [K04217]
  107296019: adenosine receptor A1-like [K04266]
  107296024: relaxin-3 receptor 2-like [K08398]
  107296113: lysophosphatidic acid receptor 6-like [K04275]
  107296172: gamma-aminobutyric acid receptor subunit rho [K05190]
  107296231: secretin receptor [K04588]
  NPFFR1 (107296303): neuropeptide FF receptor 1 [K04240]
  107296322: transient receptor potential cation channel subfamily V member 1 [K05222]
  107296324: P2Y purinoceptor 1-like [K04270]
  107296388: gonadotropin-releasing hormone [K05252]
  CHRM5 (107296429): muscarinic acetylcholine receptor M5 [K04133]
  TSPO (107296482): translocator protein [K05770]
  GABBR1 (107296597): gamma-aminobutyric acid type B receptor subunit 1 [K04615]
  QRFPR (107296602): pyroglutamylated RF-amide peptide receptor [K08378]
  HTR7 (107296612): 5-hydroxytryptamine receptor 7 [K04163]
  107296753: prolactin-releasing peptide receptor-like [K04314]
  ADRB3 (107296755): beta-3 adrenergic receptor [K04143]
  GABRR1 (107296805): gamma-aminobutyric acid receptor subunit rho-1 [K05190]
  107296823: G-protein coupled receptor 35-like [K04276]
  MC3R (107296947): melanocortin receptor 3 [K04201]
  GPHB5 (107296991): glycoprotein hormone beta-5 [K25484]
  P2RX5 (107297144): P2X purinoceptor 5 [K05219]
  TRHR (107297177): thyrotropin-releasing hormone receptor [K04282]
  HCRTR2 (107297196): orexin receptor type 2 [K04239]
  GRIA3 (107297411): glutamate receptor 3 isoform X2 [K05199]
  107297412: glutamate receptor ionotropic, NMDA 3A [K05213]
  C3AR1 (107297428): C3a anaphylatoxin chemotactic receptor [K04009]
  PGRMC1 (107297539): membrane-associated progesterone receptor component 1 [K17278]
  107297577: glutamate receptor 2 [K05198]
  107297624: leukotriene B4 receptor 1-like [K04296]
  GRP (107297634): gastrin-releasing peptide [K05224]
  107297841: trace amine-associated receptor 1 isoform X1 [K05051]
  CHRND (107297924): acetylcholine receptor subunit delta [K04816]
  CHRNG (107297925): acetylcholine receptor subunit gamma [K04818]
  107297929: sigma intracellular receptor 2 [K26171]
  107297930: sigma intracellular receptor 2 [K26171]
  RLN3 (107298001): relaxin-3 [K22000]
  107298025: opioid growth factor receptor [K27951]
  LEPR (107298129): leptin receptor [K05062]
  107298196: neuropeptides B/W receptor type 2-like [K08377]
  107298223: neuropeptide FF receptor 2-like [K08375]
  107298327: metabotropic glutamate receptor 3 [K04606]
  CHRNA7 (107298342): neuronal acetylcholine receptor subunit alpha-7 [K04809]
  HTR2B (107298396): 5-hydroxytryptamine receptor 2B [K04157]
  CHRNA10 (107298417): neuronal acetylcholine receptor subunit alpha-10 [K04811]
  107298479: melanin-concentrating hormone receptor 1-like [K04320]
  107298586: cholecystokinin receptor type A-like [K04194]
  CHRNA9 (107298611): neuronal acetylcholine receptor subunit alpha-9 [K04810]
  C5 (107298669): complement C5 [K03994]
  107298736: somatostatin receptor type 5-like [K04221]
  SST (107298961): somatostatin [K05237]
  107299138: arginine vasopressin [K05242]
  UCN3 (107299153): urocortin-3 [K05257]
  107299729: alpha-1D adrenergic receptor-like [K04137]
  107299730: alpha-1D adrenergic receptor-like [K04137]
  107299750: nicotinic acetylcholine receptor alpha-7 [K04809]
  107300070: metabotropic glutamate receptor 6 [K04608]
  CHRNB1 (107300185): acetylcholine receptor subunit beta [K04812]
  107300300: oxytocin-neurophysin 1 [K05243]
  107300365: D(1) dopamine receptor-like [K05840]
  107300412: nicotinic acetylcholine receptor alpha-4 [K04806]
  PAQR6 (107300429): membrane progestin receptor delta [K26169]
  107300655: coagulation factor X-like [K01312; EC 3.4.21.4]
  107300963: nicotinic acetylcholine receptor alpha-3 [K04805]
  CHRNA5 (107300974): neuronal acetylcholine receptor subunit alpha-5 [K04807]
  CHRNB4 (107301050): neuronal acetylcholine receptor subunit beta-4 [K04815]
  NR3C1 (107301295): glucocorticoid receptor [K05771]
  107301905: lysophosphatidic acid receptor 1 [K04289]
  107302012: prostaglandin E2 receptor EP2 subtype-like [K04259]
  107302272: trace amine-associated receptor 2-like [K05051]
  S1PR1 (107302502): sphingosine 1-phosphate receptor 1 [K04288]
  GRIN1 (107302534): glutamate receptor ionotropic, NMDA 1 isoform X1 [K05208]
  TAAR5 (107302640): trace amine-associated receptor 5 [K05051]
  MTNR1A (107302681): melatonin receptor type 1A [K04285]
  GABRR3 (107302760): gamma-aminobutyric acid receptor subunit rho-3 [K05190]
  SSTR3 (107302858): somatostatin receptor type 3 [K04219]
  KISS1 (107302992): metastasis-suppressor KiSS-1 [K23140]
  THRA (107303020): thyroid hormone receptor alpha [K05547]
  OPRD1 (107303058): delta-type opioid receptor [K04213]
  107303101: corticotropin-releasing factor receptor 1 [K04578]
  GABRA3 (107303191): gamma-aminobutyric acid receptor subunit alpha-3 [K05175]
  AGTR2 (107303217): type-2 angiotensin II receptor [K04167]
  BRS3 (107303225): bombesin receptor subtype-3 [K04170]
  107303266: gamma-aminobutyric acid receptor subunit theta [K05192]
  HTR2C (107303283): 5-hydroxytryptamine receptor 2C [K04157]
  HTR5A (107303328): 5-hydroxytryptamine receptor 5A [K04161]
  HCRT (114922234): orexin [K05246]
  VGF (114922374): neurosecretory protein VGF [K25695]
  GRIN3B (114922389): glutamate receptor ionotropic, NMDA 3B [K05214]
  114922673: leukotriene B4 receptor 1-like [K04296]
  114922899: glucagon [K05259]
  KNG1 (114923020): kininogen-1 [K03898]
  114923059: islet amyloid polypeptide [K08039]
  GPR156 (114923300): probable G-protein coupled receptor 156 [K04617]
  114923435: proto-oncogene Mas-like [K04303]
  PDYN (114923616): proenkephalin-B [K15840]
  114923910: growth hormone [K05438]
  NPFF (114923964): pro-FMRFamide-related neuropeptide FF [K05247]

Compounds on the reference map, across all species:
ATP; ADP; UDP; L-Glutamate; Glycine; L-Aspartate; UTP; beta-Alanine; Adenosine; Taurine; 4-Aminobutanoate; Histamine; Tryptamine; Progesterone; Tyramine; L-Cysteate; L-Noradrenaline; Prostaglandin E2; Prostaglandin F2alpha; 1-Acyl-sn-glycerol 3-phosphate; Prostaglandin D2; Cortisol; Serotonin; L-Adrenaline; Sphinganine 1-phosphate; Prostaglandin I2; Morphine; Melatonin; Thyroxine; Acetylcholine; Leukotriene B4; Leukotriene C4; Thromboxane A2; Triiodothyronine; Dopamine; Octopamine; 2-Acetyl-1-alkyl-sn-glycero-3-phosphocholine; Porphyrin; Leukotriene D4; Leukotriene E4; Sphingosine 1-phosphate; Lipoxin A4; Calcitonin; Anandamide; N-Acetylaspartylglutamate; N-Arachidonyldopamine; N-Oleoyldopamine; 2-Arachidonoylglycerol; Endomorphin-1; Endomorphin-2; Bombesin; L-Homocysteic acid; Palmitoylethanolamide
